Organism: Brassica rapa
Source: PlantRegMap
Method: promoter motif matches that lie in conserved elements or pass the FunTFBS conservation filter

Targets with a functional binding site (FunTFBS) (412):
LOC103863639, LOC103857844, LOC103873522, LOC103831595, LOC103859369, LOC103830227, LOC103860937, LOC103855561, LOC103835421, LOC103847431, LOC103856324, LOC103840194, LOC103850053, LOC103840500, LOC103830191, LOC103837613, LOC103852746, LOC103839420, LOC103852195, LOC103866943, LOC103858791, LOC103832805, LOC103870925, LOC103833353, LOC103830193,
LOC103866619, LOC103868499, LOC103872412, LOC103840552, LOC103861473, LOC103855665, LOC103871572, LOC103849546, LOC103839279, LOC103870614, LOC103832650, LOC103827834, LOC103849619, LOC103868498, LOC103831792, LOC103834999, LOC103844573, LOC103834710, LOC103855649, LOC103832025, LOC103859148, LOC103855584, LOC103852564, LOC103851325, LOC103854283,
LOC103851135, LOC103854427, LOC103832758, LOC103863393, LOC103828727, LOC103856733, LOC103249159, LOC103833856, LOC103855813, LOC103857957, LOC103858941, LOC103832901, LOC103848515, LOC103866427, LOC103834870, LOC103834245, LOC103850713, LOC103861346, LOC103828730, LOC103855942, LOC103846325, LOC103839788, LOC103837466, LOC103846400, LOC103843120,
LOC103852546, LOC103834588, LOC103867110, LOC103868025, LOC103843019, LOC103865678, LOC103870722, LOC103848640, LOC103867431, LOC103865049, LOC103841916, LOC103857756, LOC103861616, LOC103843782, LOC103842383, LOC103859149, LOC103858170, LOC103846455, LOC103855205, LOC103856576, LOC103845539, LOC103842858, LOC103872360, LOC103842825, LOC103855065,
LOC103868373, LOC103859178, LOC103857718, LOC103839543, LOC103844832, LOC103858913, LOC103852041, LOC103835904, TRNAR-CCU, LOC103863384, LOC103854553, LOC103874914, LOC103860923, LOC103870012, LOC103835090, LOC103839903, LOC103853790, LOC103873943, LOC103865847, LOC103841270, LOC103834210, LOC103843020, LOC103830032, LOC103865464, LOC103837029,
LOC103866978, LOC103848941, LOC103849438, LOC103840371, LOC103874185, LOC103858219, LOC103869016, LOC103865264, LOC103873125, TRNAY-GUA, LOC103830769, LOC103832073, LOC103869018, LOC103870358, LOC103854515, LOC103857820, LOC103843455, LOC103827835, LOC103853789, LOC103872082, LOC103862019, LOC103852053, LOC103845214, LOC103871136, LOC103874728,
LOC103844062, LOC103857785, LOC103831794, LOC103855999, LOC103865152, LOC103856459, LOC103869054, LOC103874351, LOC103839286, LOC103875378, LOC103859570, LOC103857757, LOC103844028, LOC103872470, LOC103850993, LOC103831324, LOC103859441, LOC103851742, LOC103848364, LOC103866447, LOC103836096, LOC103828970, LOC103856575, LOC103872730, LOC103846299,
LOC103866432, LOC103827645, LOC103869500, LOC103867437, LOC103847576, LOC103840609, LOC103829396, LOC103842601, LOC103846300, LOC103841891, LOC103858699, LOC103866844, LOC103858556, LOC103846878, LOC103837517, LOC103835378, LOC103860664, LOC103836440, LOC103870539, LOC103868789, LOC103841161, LOC103867357, LOC103830136, LOC103855498, LOC103829505,
LOC103849547, LOC103865470, LOC103856215, LOC103830123, LOC103860660, LOC103829583, LOC103870817, LOC103837560, LOC103870257, LOC103859840, LOC103832097, LOC103867703, LOC103874971, LOC103871091, LOC103829564, LOC103828263, LOC103841159, LOC103846403, LOC103837906, LOC103858948, LOC103865677, LOC103869595, LOC103832441, LOC103832023, LOC103831919,
LOC103866942, LOC103836167, LOC103851412, LOC103872005, LOC103853278, LOC103833770, LOC103860297, LOC103861876, LOC103874855, LOC103833641, LOC103857802, LOC103856922, LOC103842138, LOC103873176, LOC103846396, LOC103859440, LOC103845780, LOC103831605, LOC103856418, LOC103845790, LOC103830031, LOC103846140, LOC103828653, LOC103854551, LOC103855154,
LOC103861280, LOC103869893, LOC103841750, LOC103828088, LOC103829662, LOC103853098, LOC103835035, LOC103847191, LOC103859901, LOC103871143, LOC103846326, LOC103840372, LOC103857666, LOC103833348, LOC103846070, LOC103863722, LOC103863741, LOC103868447, LOC103868027, LOC103846852, LOC103838671, LOC103871649, LOC103836097, LOC103850990, LOC103860596,
LOC103869948, LOC103875379, LOC103847250, LOC103832095, LOC103865348, LOC103835820, LOC103845521, LOC103866456, LOC103857007, LOC103859664, LOC103852748, LOC103842484, LOC103839015, LOC103847708, LOC103836786, LOC103845594, LOC103851698, LOC103854926, LOC103850305, LOC103841989, LOC103868085, LOC103841408, LOC103872514, LOC103851843, LOC103831594,
LOC103852477, LOC103860921, LOC103856125, LOC103865747, LOC103865472, LOC103856333, LOC103860885, LOC103829198, LOC103874363, LOC103833424, LOC103868729, LOC103874364, LOC103869136, LOC103859615, LOC103873024, LOC103850951, LOC103831342, LOC103871544, LOC103843604, LOC103832759, LOC103861560, LOC103830314, LOC103869826, LOC103871496, LOC103866462,
LOC103831825, LOC103842503, LOC103862273, LOC103837005, LOC103831522, LOC103846627, LOC103853139, LOC103861859, LOC103865832, LOC103862298, LOC103860939, LOC103833886, LOC103866884, LOC103854391, LOC103839348, LOC103842932, LOC103855151, LOC103866136, LOC103840205, LOC103873785, LOC103855915, LOC103833763, LOC103829462, LOC103852622, LOC103850640,
LOC103860878, LOC103856487, LOC103865118, LOC103846799, LOC103870411, LOC103859426, LOC103869847, LOC103865693, LOC103870125, LOC103861663, LOC103853516, LOC103865748, LOC103843405, LOC103852042, LOC103831631, LOC103828537, LOC103873177, LOC103856956, LOC103847406, LOC103869045, LOC103866680, LOC103839156, LOC103855183, LOC103846425, LOC103854076,
LOC103844371, LOC103853782, LOC103830875, LOC103859484, LOC103872199, LOC103859208, LOC103859649, LOC103857572, LOC103862496, LOC103856923, LOC103849323, LOC103849564, LOC103839361, LOC103865897, LOC103842540, LOC103831784, LOC103830228, LOC103854206, LOC103853087, LOC103845593, LOC103870144, LOC103831163, LOC103865199, LOC103838254, LOC103874974,
LOC103851039, LOC103839237, LOC103845404, LOC103847360, LOC103869615, LOC103867517, LOC103838232, LOC103836164, LOC103834969, LOC103856779, LOC103846305, LOC103839665

Targets with a motif in a conserved element (535):
LOC103869464, LOC103858072, LOC103836640, LOC103841921, LOC103841656, LOC103844945, LOC103844946, LOC103859638, LOC103866565, LOC103867904, LOC103857940, LOC103843144, LOC103849298, LOC103847037, LOC103841436, LOC103831578, LOC103830759, LOC103842574, LOC103859086, LOC103850178, LOC103856714, LOC103847405, LOC103850994, LOC103847397, LOC103853143,
LOC103842414, LOC103856855, LOC103869699, LOC103847069, LOC103868018, LOC103857913, LOC103869087, LOC103844785, LOC103860382, LOC103866345, LOC103854973, LOC103852342, LOC103842355, LOC103840285, LOC103850792, LOC103840066, LOC103842075, LOC103873010, LOC103858968, LOC103843491, LOC103840967, LOC103856305, LOC103835807, LOC103836471, LOC103856894,
LOC103874973, LOC103841017, LOC103864334, LOC103841913, LOC103845227, LOC103868519, LOC103846591, LOC103867092, LOC103842973, LOC103841686, LOC103870466, LOC103874264, LOC103841596, LOC103832210, LOC103844623, LOC103859261, LOC103835392, LOC103829041, LOC103835784, LOC103837395, LOC103872132, LOC103841413, LOC103846702, LOC103866667, LOC103836421,
LOC103851098, LOC103841019, LOC103873963, LOC103865160, LOC103835503, LOC103840922, LOC103864739, LOC103843514, LOC103830788, LOC103869483, LOC103867196, LOC103866369, LOC103829332, LOC103865159, LOC103847407, LOC103867588, LOC103846626, LOC103873564, LOC103859990, LOC103857365, LOC103859764, LOC103849745, LOC103830799, LOC103847241, LOC103836141,
LOC103837881, LOC103869872, LOC103871228, LOC103850998, LOC103858089, LOC103843381, LOC103856809, LOC103873563, LOC103830498, LOC103864974, LOC103834500, LOC103861681, LOC103857148, LOC103863555, LOC103863270, LOC103850427, LOC103871950, LOC103846397, LOC103838138, LOC103863108, LOC103839264, LOC103834093, LOC103831337, LOC103865096, LOC103853205,
LOC103858074, LOC103835817, LOC103827842, LOC103868252, LOC103860719, LOC103831059, TRNAP-UGG, LOC103867094, LOC103861323, LOC103866975, LOC103858617, LOC103829958, LOC103830440, LOC103829321, LOC103855477, LOC103870976, LOC103846948, LOC103865212, LOC103844490, LOC103865170, LOC103854145, LOC103834049, LOC103849760, LOC103858598, LOC103857732,
LOC103850907, LOC103862240, LOC103832432, LOC103842296, LOC103866448, LOC103865529, LOC103853283, LOC103829930, LOC103842122, LOC103862360, LOC103850650, LOC103850463, LOC103860706, LOC103861098, LOC103832072, LOC103869135, LOC103862971, LOC103846561, LOC103845100, LOC103835165, LOC103845104, LOC103844362, LOC103835677, LOC103833678, LOC103866378,
LOC103848830, LOC103844017, LOC103856270, LOC103861212, LOC103861927, LOC103837213, LOC103872320, LOC103839263, LOC103872856, LOC103847470, LOC103872410, LOC103841968, LOC103867243, LOC103875248, LOC103836470, LOC103843916, LOC103829536, LOC103833177, LOC103847184, LOC103844673, LOC103864328, LOC103840721, LOC103827665, LOC103871288, LOC103828767,
LOC103857276, LOC103839306, LOC103874412, LOC103828453, LOC103835863, LOC103834253, LOC103860743, LOC103855785, LOC103845632, LOC103848166, LOC103872077, LOC103829139, LOC103831943, LOC103829409, LOC103860732, LOC103859601, LOC103852347, LOC103862753, LOC103839227, LOC103872511, LOC103834636, LOC103834840, LOC103856051, LOC103831309, LOC103840647,
LOC103855350, LOC103836828, LOC103857339, LOC103867300, LOC103830340, LOC103829308, LOC103842120, LOC103855607, LOC103851530, LOC103856028, LOC103850829, LOC103839232, LOC103871319, LOC103857143, LOC103863107, LOC103871224, LOC103847333, LOC103835827, LOC103839445, LOC103860642, LOC103833938, LOC103870940, LOC103847578, LOC103841821, LOC103832519,
LOC103832069, LOC103875352, LOC103830755, LOC103859542, LOC103840834, LOC103862751, LOC103835533, LOC103854270, LOC103836873, LOC103858933, LOC103869134, LOC103869461, LOC103852343, LOC103873919, LOC103872601, LOC103842930, LOC103867010, LOC103866280, LOC103860535, LOC103871119, LOC103842468, LOC103852099, LOC103869460, LOC103829720, LOC103837244,
LOC103828800, LOC103830576, LOC103835472, LOC103844489, LOC103873076, LOC103853505, LOC103865291, LOC103827964, LOC103869472, LOC103848925, LOC103874406, LOC103832177, LOC103836433, LOC103834021, LOC103835722, LOC103867140, LOC103870534, LOC103866831, LOC103862867, LOC103863183, LOC103862121, LOC103858840, LOC103830979, LOC103859642, LOC103839909,
LOC103870724, LOC103850484, LOC103860159, LOC103851129, LOC103868521, LOC103841487, LOC103862235, LOC103857883, LOC103837684, LOC103855421, LOC103865722, LOC103865269, LOC103847074, LOC103872508, LOC103854806, LOC103868708, LOC103829050, LOC103838131, LOC103849064, LOC103861486, LOC103869372, LOC103866930, LOC103835365, TRNAM-CAU, LOC103852348,
LOC103846704, LOC103849740, LOC103834271, LOC103832501, LOC103832579, LOC103867087, LOC103847454, LOC103831231, LOC103831330, LOC103846638, LOC103831556, LOC103859641, LOC103827806, LOC103870413, LOC103859101, LOC103866153, LOC103845456, LOC103831331, LOC103846147, LOC103850651, LOC103874069, LOC103873977, LOC103849461, LOC103830378, LOC103841592,
LOC103869896, LOC103858746, LOC103836597, LOC103852291, LOC103872710, LOC103840067, LOC103838149, LOC103846490, LOC103837679, LOC103839362, LOC103835864, TRNAW-CCA, LOC103842130, LOC103851164, LOC103870037, TRNAH-GUG, LOC103858621, LOC103861617, LOC103837172, LOC103837600, LOC103838577, LOC103872767, TRNAL-AAG, LOC103866399, LOC103853072,
LOC103860833, LOC103839376, LOC103832101, LOC103868806, TRNAS-CGA, LOC103839776, LOC103872080, LOC103855543, LOC103850475, LOC103851044, LOC103863746, LOC103841893, LOC103873053, LOC103842535, LOC103829077, LOC103843943, LOC103846602, MIR164A, LOC103837396, LOC103861472, LOC103870088, LOC103854754, LOC103832161, LOC103841919, LOC103855012,
LOC103840790, LOC103839484, LOC103872751, LOC103862517, LOC103832546, LOC103844529, LOC103830529, LOC103864030, LOC103847073, LOC103836924, LOC103859882, LOC103871173, LOC103870005, LOC103871090, LOC103841272, LOC103841406, LOC103867089, LOC103841455, LOC103870973, LOC103845536, LOC103837525, LOC103851900, LOC103874623, LOC103843435, LOC103846813,
LOC103856211, LOC103866665, LOC103858760, LOC103850143, LOC103869342, LOC103844959, LOC103850905, LOC103870546, LOC103856914, LOC103857742, LOC103846875, LOC103875074, LOC103866932, LOC103847102, LOC103874409, LOC103872655, LOC103872782, LOC103873465, LOC103829741, LOC103839004, LOC103858709, LOC103843262, LOC103833017, LOC103864361, LOC103867158,
LOC103834624, LOC103866380, LOC103866527, LOC103830041, LOC103863119, LOC103848074, LOC103845213, LOC103846109, LOC103852200, LOC103868363, LOC103866242, LOC103844653, LOC103848571, LOC103835022, LOC103835986, LOC103833649, LOC103832943, LOC103842371, LOC103843036, LOC103865487, LOC103858996, LOC103869865, LOC103846412, LOC103870046, LOC103855982,
LOC103867569, LOC103858584, LOC103829512, LOC103850090, LOC103869034, LOC103861705, LOC103860932, LOC103865723, LOC103872901, LOC103836797, TRNAL-UAG, LOC103855721, LOC103829360, LOC103846614, LOC103840128, LOC103855495, LOC103870198, LOC103833642, LOC103868194, LOC103842011, LOC103852895, LOC103858207, LOC103868722, LOC103860590, LOC103835859,
LOC103845249, LOC103855253, LOC103866306, LOC103860763, LOC103853830, LOC103867039, LOC103829781, LOC103872633, LOC103837526, LOC103866931, LOC103855772, LOC103864083, LOC103868192, LOC103864977, LOC103855900, LOC103834656, LOC103859095, LOC103843415, LOC103867285, LOC103836156, LOC103836985, LOC103854130, LOC103839036, LOC103852191, LOC103842657,
LOC103874470, LOC103857740, LOC103842129, LOC103864483, LOC103871429, LOC103869466, LOC103867038, LOC103863870, LOC103862979, LOC103828580

Regulon: LOC103853626 targets
Product: beta-amylase 8
